Organism: Streptomyces cacaoi. Proteins placed by automatic annotation (unreviewed entries).

Member: valine dehydrogenase (NAD(+)) (EC 1.4.1.23). Genes: vdh (SCA03_57560, A0A4Y3R696)
  L-valine + NAD(+) + H2O = 3-methyl-2-oxobutanoate + NH4(+) + NADH + H(+) [RHEA:30763]

Pathway: L-valine degradation (amino-acid degradation) in Streptomyces cacaoi.
